LPS lipid A biosynthesis in Nakamurella alba

Class: Bacterial outer membrane biogenesis. Proteins placed by automatic annotation (unreviewed entries).

Member: UDP-N-acetylglucosamine diphosphorylase (EC 2.7.7.23); glucosamine-1-phosphate N-acetyltransferase (EC 2.3.1.157). Genes: glmU (GIS00_02070, A0A7K1FHG9)
  N-acetyl-alpha-D-glucosamine 1-phosphate + UTP + H(+) = UDP-N-acetyl-alpha-D-glucosamine + diphosphate [RHEA:13509]
  alpha-D-glucosamine 1-phosphate + acetyl-CoA = N-acetyl-alpha-D-glucosamine 1-phosphate + CoA + H(+) [RHEA:13725]
